# Integrated stress response (ISR) signaling pathway - Faecalibacterium wellingii
KEGG pathway fah04156
Organism: Faecalibacterium wellingii (Prokaryotes > Bacteria > Clostridia > Faecalibacterium)
Projected from a reference pathway through KEGG orthologs, so not all of it need apply to this organism.
Only part of this genome's gene assignments is listed here.
Class: Cellular Processes > Cell growth and death

## Genes
  dnaK (MTP37_01100): molecular chaperone DnaK [K04043]
  dnaK (MTP37_10595): molecular chaperone DnaK [K04043]
  groL (MTP37_06795): chaperonin GroEL [K04077; EC 5.6.1.7]
  htpG (MTP37_08580): molecular chaperone HtpG [K04079]
